Organism: Bos taurus

Receptors in cell-cell communication lists:
NOTCH3: listed by ConnectomeDB2025; inferred from the human pair; PMID 30321499

Ligand: YBX1
Protein name: Y-box-binding protein 1